MapMan bin: Clade-specific metabolism > Brassicaceae > glucosinolate degradation
Species: Marchantia polymorpha
Database: MapMan bin assignment (MapMan store resource 538)
Identifier: 30.1.2
Parent bin: Clade-specific metabolism > Brassicaceae
Child terms with annotated genes: Clade-specific metabolism > Brassicaceae > glucosinolate degradation > nitrilase (2)

Clade-specific metabolism > Brassicaceae > glucosinolate degradation > nitrilase (2):
mapoly0069s0046, mapoly0150s0021
